Styrene degradation in Franconibacter helveticus
Subsystem of 357240.5 (emmamglass/ProbioticsAndWomensHealth), a genome-scale metabolic model of Franconibacter helveticus. It holds 4 reactions and 7 genes.
The model file names no subsystems; reactions are grouped by the subsystem or pathway that their identifiers have in BiGG, VMH, KEGG or MetaCyc, so a group may be only a fragment of its pathway.
Identifiers like rub:GBA63_02150 are KEGG genes, often of other species, which seem to stand in for this genome's matching genes.

1. rxn03704 (rxn03704_c), EC 1.13.11.2
   3-Vinylcatechol + O2 → 2-Hydroxy-6-oxoocta-2,4,7-trienoate + H+  (cytosol)
   Genes: rub:GBA63_02150

2. 2-Hydroxy-6-oxoocta-2,4,7-trienoate formylhydrolase (rxn03663_c), EC 3.7.1.9
   2-Hydroxy-6-oxoocta-2,4,7-trienoate + H2O → Acrylate + Oxopent-4-enoate + H+  (cytosol)
   Genes: ica:Intca_1090

3. Acrylamidase (rxn38278_c), EC 3.5.1.4
   Acrylamide + H2O → NH3 + Acrylate  (cytosol)
   Genes: fri:FraEuI1c_4979 or lagg:B0E33_10030 or koc:AB185_32610 or vei:Veis_0353

4. rxn03798 (rxn03798_c), EC 2.8.3.1
   Acetate + Lactoyl-CoA ⇌ Acetyl-CoA + L-Lactate  (cytosol)
   Genes: kpn:KPN_01695

Genes: rub:GBA63_02150, ica:Intca_1090, fri:FraEuI1c_4979, lagg:B0E33_10030, koc:AB185_32610, vei:Veis_0353, kpn:KPN_01695